A KEGG organism pathway
Organism: Yarrowia lipolytica (Eukaryotes > Fungi > Ascomycetes > Dipodascomycetes)
The steps and any description are KEGG's general ones. This genome's genes are matched to them by orthology.

Interactions and regulation (reference wiring, genes placed by orthology):
- Key: -> activation, -| inhibition, => induced expression, =| repressed expression, --- binding, -+- dissociation, ..> indirect effect, -/- lost interaction, ... state change.
- YALI0C15356g [PEX1] is linked to YALI0C18689g [PEX6] (relation type not given)
- YALI0F18480g [PEX7] is linked to YALI0F28457g [PEX5] (relation type not given)
- YALI0F28457g [PEX5] is linked to YALI0E09405g [PEX14] (relation type not given)
- YALI0C05775g [PEX13] is linked to YALI0E09405g [PEX14] (relation type not given)

Genes:
- YALI0E16599g: YALI0E16599p [K13335]
- YALI0F22539g: YALI0F22539p [K13336]
- YALI0B19624g: YALI0B19624p [K13336]
- YALI0B22660g: YALI0B22660p [K13337]
- YALI0C15356g: YALI0C15356p [K13338; EC 3.6.4.-]
- YALI0C18689g: YALI0C18689p [K13339; EC 3.6.4.-]
- YALI0F18480g: YALI0F18480p [K13341]
- YALI0F28457g: YALI0F28457p [K13342]
- YALI0E09405g: YALI0E09405p [K13343]
- YALI0C05775g: YALI0C05775p [K13344]
- YALI0D26642g: YALI0D26642p [K13345]
- YALI0C01023g: YALI0C01023p [K13346; EC 2.3.2.27]
- YALI0F01012g: YALI0F01012p [K06664; EC 2.3.2.27, 2.3.2.36]
- YALI0C23815g: YALI0C23815p [K13348]
- YALI0C09504g: YALI0C09504p [K13350]
- YALI0C04092g: YALI0C04092p [K13352]
- YALI0A20944g: YALI0A20944p [K13354]
- YALI0C06127g: YALI0C06127p [K13354]
- YALI0E07315g: YALI0E07315p [K12261; EC 4.1.2.63]
- YALI0B00462g: YALI0B00462p [K01796; EC 5.1.99.4]
- YALI0A10010g: YALI0A10010p [K00477; EC 1.14.11.18]
- YALI0D24750g: YALI0D24750p [K00232; EC 1.3.3.6]
- YALI0C23859g: YALI0C23859p [K00232; EC 1.3.3.6]
- YALI0F10857g: YALI0F10857p [K00232; EC 1.3.3.6]
- YALI0E32835g: YALI0E32835p [K00232; EC 1.3.3.6]
- YALI0E06567g: YALI0E06567p [K00232; EC 1.3.3.6]
- YALI0E27654g: YALI0E27654p [K00232; EC 1.3.3.6]
- YALI0D00176g: YALI0D00176p [K08764; EC 2.3.1.176]
- YALI0E18568g: YALI0E18568p [K07513; EC 2.3.1.16]
- YALI0C03003g: YALI0C03003p [K13237; EC 1.3.1.124]
- YALI0D01694g: YALI0D01694p [K13237; EC 1.3.1.124]
- YALI0E14322g: YALI0E14322p [K13237; EC 1.3.1.124]
- YALI0A07733g: YALI0A07733p [K12663; EC 5.3.3.21]
- YALI0A06655g: YALI0A06655p [K15628; EC 7.6.2.4]
- YALI0D04246g: YALI0D04246p [K15628; EC 7.6.2.4]
- YALI0D17864g: YALI0D17864p [K01897; EC 6.2.1.3]
- YALI0F08283g: YALI0F08283p [K03426; EC 3.6.1.22]
- YALI0B10340g: YALI0B10340p [K00624; EC 2.3.1.7]
- YALI0F21197g: YALI0F21197p [K00624; EC 2.3.1.7]
- YALI0B16038g: YALI0B16038p [K00869; EC 2.7.1.36]
- YALI0E16643g: YALI0E16643p [K00830; EC 2.6.1.44, 2.6.1.45, 2.6.1.51]
- YALI0F31427g: YALI0F31427p [K00273; EC 1.4.3.3]
- YALI0F30591g: YALI0F30591p [K00273; EC 1.4.3.3]
- YALI0E20735g: YALI0E20735p [K00273; EC 1.4.3.3]
- YALI0F10197g: YALI0F10197p [K00273; EC 1.4.3.3]
- YALI0F04095g: YALI0F04095p [K00031; EC 1.1.1.42]
- YALI0B22550g: YALI0B22550p [K01640; EC 4.1.3.4]
- YALI0D12661g: YALI0D12661p [K11517; EC 1.1.3.15]
- YALI0F30987g: YALI0F30987p [K03781; EC 1.11.1.6]
- YALI0E34749g: YALI0E34749p [K03781; EC 1.11.1.6]
- YALI0E34265g: YALI0E34265p [K03781; EC 1.11.1.6]
- YALI0C21043g: YALI0C21043p [K11187; EC 1.11.1.24]
- YALI0E12133g: YALI0E12133p [K04565; EC 1.15.1.1]
- YALI0B20086g: YALI0B20086p [K04564; EC 1.15.1.1]
- YALI0B08921g: YALI0B08921p [K04564; EC 1.15.1.1]
- YALI0C16621g: YALI0C16621p [K04564; EC 1.15.1.1]
- YALI0B16742g: YALI0B16742p [K04564; EC 1.15.1.1]
- YALI0E19899g: YALI0E19899p [K08726; EC 3.3.2.10, 3.1.3.76]
- YALI0C23224g: YALI0C23224p [K08726; EC 3.3.2.10, 3.1.3.76]

Name of this pathway: Peroxisome - Yarrowia lipolytica
KEGG pathway yli04146
Class: Cellular Processes > Transport and catabolism

Peroxisomes are essential organelles that play a key role in redox signalling and lipid homeostasis. They contribute to many crucial metabolic processes such as fatty acid oxidation, biosynthesis of ether lipids and free radical detoxification. The biogenesis of peroxisomes starts with the early peroxins PEX3, PEX16 and PEX19 and proceeds via several steps. The import of membrane proteins into peroxisomes needs PEX19 for recognition, targeting and insertion via docking at PEX3. Matrix proteins in the cytosol are recognized by peroxisomal targeting signals (PTS) and transported to the docking complex at the peroxisomal membrane. Peroxisomes' deficiencies lead to severe and often fatal inherited peroxisomal disorders (PD). PDs are usually classified in two groups. The first group is disorders of peroxisome biogenesis which include Zellweger syndrome, and the second group is single peroxisomal enzyme deficiencies.
